L-phenylalanine degradation in Sorghum bicolor

Class: Amino-acid degradation. Proteins placed by automatic annotation (unreviewed entries).

Sub-pathway: acetoacetate and fumarate from L-phenylalanine
Step 4 of 6: homogentisate 1,2-dioxygenase (EC 1.13.11.5). Genes: SORBI_3010G001600 (C5Z228)
  homogentisate + O2 = 4-maleylacetoacetate + H(+) [RHEA:15449]
Step 6 of 6: fumarylacetoacetase (EC 3.7.1.2). Genes: SORBI_3004G080100 (A0A194YNE6)
  4-fumarylacetoacetate + H2O = acetoacetate + fumarate + H(+) [RHEA:10244]
